Organism: Thioclava dalianensis. Proteins placed by automatic annotation (unreviewed entries).

Sub-pathway: isopentenyl diphosphate from 1-deoxy-D-xylulose 5-phosphate
Step 1 of 6: 1-deoxy-D-xylulose-5-phosphate reductoisomerase (EC 1.1.1.267). Genes: dxr (DL1_20005, A0A074TM42)
  2-C-methyl-D-erythritol 4-phosphate + NADP(+) = 1-deoxy-D-xylulose 5-phosphate + NADPH + H(+) [RHEA:13717]
Step 3 of 6: 4-(cytidine 5'-diphospho)-2-C-methyl-D-erythritol kinase (EC 2.7.1.148). Genes: ispE (DL1_06605, A0A074U9C6)
  4-CDP-2-C-methyl-D-erythritol + ATP = 4-CDP-2-C-methyl-D-erythritol 2-phosphate + ADP + H(+) [RHEA:18437]
Step 4 of 6: 2-C-methyl-D-erythritol 2,4-cyclodiphosphate synthase (EC 4.6.1.12); 2-C-methyl-D-erythritol 4-phosphate cytidylyltransferase (EC 2.7.7.60). Genes: ispDF (DL1_00575, A0A074TRD9)
  4-CDP-2-C-methyl-D-erythritol 2-phosphate = 2-C-methyl-D-erythritol 2,4-cyclic diphosphate + CMP [RHEA:23864]
  2-C-methyl-D-erythritol 4-phosphate + CTP + H(+) = 4-CDP-2-C-methyl-D-erythritol + diphosphate [RHEA:13429]
Step 5 of 6: (E)-4-hydroxy-3-methylbut-2-enyl-diphosphate synthase (flavodoxin) (EC 1.17.7.3). Genes: ispG (DL1_04610, A0A074U3X2)
  (2E)-4-hydroxy-3-methylbut-2-enyl diphosphate + oxidized [flavodoxin] + H2O + 2 H(+) = 2-C-methyl-D-erythritol 2,4-cyclic diphosphate + reduced [flavodoxin] [RHEA:43604]
Step 6 of 6: 4-hydroxy-3-methylbut-2-enyl diphosphate reductase (EC 1.17.7.4). Genes: ispH (DL1_09205, A0A074TAC9)
  isopentenyl diphosphate + 2 oxidized [2Fe-2S]-[ferredoxin] + H2O = (2E)-4-hydroxy-3-methylbut-2-enyl diphosphate + 2 reduced [2Fe-2S]-[ferredoxin] + 2 H(+) [RHEA:24488]
  dimethylallyl diphosphate + 2 oxidized [2Fe-2S]-[ferredoxin] + H2O = (2E)-4-hydroxy-3-methylbut-2-enyl diphosphate + 2 reduced [2Fe-2S]-[ferredoxin] + 2 H(+) [RHEA:24825]

Pathway: isopentenyl diphosphate biosynthesis via DXP pathway (isoprenoid biosynthesis) in Thioclava dalianensis.
